Aminoacyl-tRNA synthetases in Labrys KNU-23

Genome GCF_008330945.1 (Alphaproteobacteria); 22 of 26 orthologous groups present.

- AlaS, Alanyl-tRNA synthetase (COG0013; EC 6.1.1.7): FZC33_RS31760 (WP_149254774.1, 889 aa)
  tRNA(Ala) + L-alanine + ATP = L-alanyl-tRNA(Ala) + AMP + diphosphate
- ArgS, Arginyl-tRNA synthetase (COG0018; EC 6.1.1.19): FZC33_RS10075 (WP_149250911.1, 375 aa), FZC33_RS22290 (WP_149253077.1, 579 aa)
  tRNA(Arg) + L-arginine + ATP = L-arginyl-tRNA(Arg) + AMP + diphosphate
- AspS, Aspartyl-tRNA synthetase (COG0173; EC 6.1.1.12): FZC33_RS32930 (WP_149254976.1, 605 aa)
  tRNA(Asp) + L-aspartate + ATP = L-aspartyl-tRNA(Asp) + AMP + diphosphate
- CysS, Cysteinyl-tRNA synthetase (COG0215; EC 6.1.1.16): FZC33_RS30260 (WP_149254524.1, 480 aa)
  tRNA(Cys) + L-cysteine + ATP = L-cysteinyl-tRNA(Cys) + AMP + diphosphate
- GatA, Asp-tRNAAsn/Glu-tRNAGln amidotransferase A subunit or related amidase (COG0154; EC 6.3.5.7): FZC33_RS01595 (WP_149249258.1, 504 aa), FZC33_RS03695 (WP_149249627.1, 466 aa), FZC33_RS05190 (WP_187829346.1, 470 aa), FZC33_RS08625 (WP_149250491.1, 467 aa), FZC33_RS10255 (WP_149250943.1, 512 aa), FZC33_RS12055 (WP_149251262.1, 464 aa), FZC33_RS14550 (WP_246683812.1, 476 aa), FZC33_RS21640 (WP_149252957.1, 475 aa), FZC33_RS21750 (WP_246683930.1, 474 aa), FZC33_RS25090 (WP_149253583.1, 481 aa), FZC33_RS29660 (WP_149254413.1, 471 aa), FZC33_RS33275 (WP_149255036.1, 472 aa)
  L-glutamyl-tRNA(Gln) + L-glutamine + ATP + H2O = L-glutaminyl-tRNA(Gln) + L-glutamate + ADP + phosphate + H(+)
- GatB, Asp-tRNAAsn/Glu-tRNAGln amidotransferase B subunit (COG0064): FZC33_RS10245 (WP_149250941.1, 488 aa)
- GatC, Asp-tRNAAsn/Glu-tRNAGln amidotransferase C subunit (COG0721): FZC33_RS10260 (WP_149250944.1, 95 aa)
- GlyS, Glycyl-tRNA synthetase beta subunit (COG0751; EC 6.1.1.14): FZC33_RS14830 (WP_149251754.1, 701 aa)
  tRNA(Gly) + glycine + ATP = glycyl-tRNA(Gly) + AMP + diphosphate
- GlyQ, Glycyl-tRNA synthetase alpha subunit (COG0752; EC 6.1.1.14): FZC33_RS14825 (WP_149255304.1, 299 aa)
  tRNA(Gly) + glycine + ATP = glycyl-tRNA(Gly) + AMP + diphosphate
- HisS, Histidyl-tRNA synthetase (COG0124; EC 6.1.1.21): FZC33_RS27525 (WP_149254029.1, 491 aa)
  tRNA(His) + L-histidine + ATP = L-histidyl-tRNA(His) + AMP + diphosphate + H(+)
- IleS, Isoleucyl-tRNA synthetase (COG0060; EC 6.1.1.5): FZC33_RS27590 (WP_149254041.1, 1026 aa)
  tRNA(Ile) + L-isoleucine + ATP = L-isoleucyl-tRNA(Ile) + AMP + diphosphate
- LeuS, Leucyl-tRNA synthetase (COG0495; EC 6.1.1.4): FZC33_RS25635 (WP_149253686.1, 875 aa)
  tRNA(Leu) + L-leucine + ATP = L-leucyl-tRNA(Leu) + AMP + diphosphate
- LysS, Lysyl-tRNA synthetase (class I) (COG1384; EC 6.1.1.6): FZC33_RS33135 (WP_149255010.1, 568 aa)
  tRNA(Lys) + L-lysine + ATP = L-lysyl-tRNA(Lys) + AMP + diphosphate
- MetG, Methionyl-tRNA synthetase (COG0143; EC 6.1.1.10): FZC33_RS09805 (WP_149250862.1, 521 aa)
  tRNA(Met) + L-methionine + ATP = L-methionyl-tRNA(Met) + AMP + diphosphate
- PheS, Phenylalanyl-tRNA synthetase alpha subunit (COG0016; EC 6.1.1.20): FZC33_RS25085 (WP_149253582.1, 360 aa)
  tRNA(Phe) + L-phenylalanine + ATP = L-phenylalanyl-tRNA(Phe) + AMP + diphosphate + H(+)
- PheT, Phenylalanyl-tRNA synthetase beta subunit (COG0072; EC 6.1.1.20): FZC33_RS24770 (WP_149253527.1, 805 aa)
  tRNA(Phe) + L-phenylalanine + ATP = L-phenylalanyl-tRNA(Phe) + AMP + diphosphate + H(+)
- ProS, Prolyl-tRNA synthetase (COG0442; EC 6.1.1.15): FZC33_RS11145 (WP_149251095.1, 439 aa)
  tRNA(Pro) + L-proline + ATP = L-prolyl-tRNA(Pro) + AMP + diphosphate
- SerS, Seryl-tRNA synthetase (COG0172; EC 6.1.1.11): FZC33_RS10035 (WP_149250904.1, 427 aa), FZC33_RS28375 (WP_149254182.1, 420 aa)
  (1) tRNA(Ser) + L-serine + ATP = L-seryl-tRNA(Ser) + AMP + diphosphate + H(+). (2) tRNA(Sec) + L-serine + ATP = L-seryl-tRNA(Sec) + AMP + diphosphate + H(+)
- TrpS, Tryptophanyl-tRNA synthetase (COG0180; EC 6.1.1.2): FZC33_RS25140 (WP_149253592.1, 346 aa)
  tRNA(Trp) + L-tryptophan + ATP = L-tryptophyl-tRNA(Trp) + AMP + diphosphate + H(+)
- TyrS, Tyrosyl-tRNA synthetase (COG0162; EC 6.1.1.1): FZC33_RS31805 (WP_149254782.1, 413 aa)
  tRNA(Tyr) + L-tyrosine + ATP = L-tyrosyl-tRNA(Tyr) + AMP + diphosphate + H(+)
- ThrS, Threonyl-tRNA synthetase (COG0441; EC 6.1.1.3): FZC33_RS12435 (WP_149251330.1, 650 aa)
  tRNA(Thr) + L-threonine + ATP = L-threonyl-tRNA(Thr) + AMP + diphosphate + H(+)
- ValS, Valyl-tRNA synthetase (COG0525; EC 6.1.1.9): FZC33_RS10165 (WP_149250926.1, 923 aa)
  tRNA(Val) + L-valine + ATP = L-valyl-tRNA(Val) + AMP + diphosphate
Not found in this genome: AsnS (COG0017), GRS1 (COG0423), LysU (COG1190), SepRS (COG2024)
